Molybdopterin biosynthesis in Streptomyces radiopugnans

Class: Cofactor biosynthesis. Proteins placed by automatic annotation (unreviewed entries).

Member: molybdopterin molybdotransferase (EC 2.10.1.1). Genes: SAMN05216481_103121 (A0A1H9CA59), SAMN05216481_11020 (A0A1H9GZN2)
  adenylyl-molybdopterin + molybdate = Mo-molybdopterin + AMP + H(+) [RHEA:35047]
Member: GTP 3',8-cyclase (EC 4.1.99.22). Genes: moaA (SAMN05216481_101946, A0A1H9A8I7)
  GTP + AH2 + S-adenosyl-L-methionine = (8S)-3',8-cyclo-7,8-dihydroguanosine 5'-triphosphate + 5'-deoxyadenosine + L-methionine + A + H(+) [RHEA:49576]
Member: cyclic pyranopterin monophosphate synthase (EC 4.6.1.17). Genes: moaC (SAMN05216481_11021, A0A1H9GZK9)
  (8S)-3',8-cyclo-7,8-dihydroguanosine 5'-triphosphate = cyclic pyranopterin phosphate + diphosphate [RHEA:49580]
Other members. Genes: SAMN05216481_11022 (A0A1H9GZU2)
